XMP biosynthesis via de novo pathway in Pseudonaja textilis

Class: Purine metabolism. Proteins placed by automatic annotation (unreviewed entries).

Sub-pathway: XMP from IMP
Step 1 of 1: IMP dehydrogenase (EC 1.1.1.205). Genes: IMPDH2 (A0A670YYZ1), IMPDH1 (A0A670ZKP0)
  IMP + NAD(+) + H2O = XMP + NADH + H(+) [RHEA:11708]
